MapMan bin: Protein modification > glycosylation > O-linked glycosylation > serine/threonine O-linked glycosylation > O-fucosyltransferase (SPY)
Species: Selaginella moellendorffii
Database: MapMan bin assignment (PLAZA 5.0)
Identifier: 18.1.2.2.1
Parent bin: Protein modification > glycosylation > O-linked glycosylation > serine/threonine O-linked glycosylation

Genes assigned to this bin (1):
- SMO334G0063
